Organism: Glycine max
Source: MapMan bin assignment (MapMan store resource 533)

Genes assigned to this bin (2):
- LOC102660010 (dentin sialophosphoprotein)
- LOC100791352 (dentin sialophosphoprotein)

MapMan bin: RNA processing > mRNA silencing > miRNA pathway > miRNA biogenesis > HYL1-interacting scaffold factor (CARP9)
Identifier: 16.5.2.1.6
Parent bin: RNA processing > mRNA silencing > miRNA pathway > miRNA biogenesis
